# Integrated stress response (ISR) signaling pathway - Thermocaproicibacter melissae
KEGG pathway tmel04156
Organism: Thermocaproicibacter melissae (Prokaryotes > Bacteria > Clostridia > Thermocaproicibacter)
Derived from the reference map by orthology, which does not show that the pathway is active here.
Class: Cellular Processes > Cell growth and death

## Genes
* htpG (NOG13_02435): molecular chaperone HtpG [K04079]
* NOG13_01760: tRNA-Met [K14230]
* NOG13_02595: tRNA-Met [K14230]
* NOG13_08675: tRNA-Ile [K14230]
* dnaK (NOG13_07875): molecular chaperone DnaK [K04043]
* groL (NOG13_05540): chaperonin GroEL [K04077; EC 5.6.1.7]
